EMBL GEMs Hymenobacter psychrotolerans DSM 18569: Riboflavin metabolism
Organism: Hymenobacter psychrotolerans DSM 18569
3 reactions and 3 genes.
The model file names no subsystems; reactions are grouped by the subsystem or pathway that their identifiers have in BiGG, VMH, KEGG or MetaCyc, so a group may be only a fragment of its pathway.

1. ACP1 FMN (ACP1_FMN), EC 3.1.3.2
   FMN + H2O → Phosphate + Riboflavin  (cytosol)
   Genes: WP_084548825.1

2. GTP cyclohydrolase II (GTPCII)
   GTP + 3 H2O → Formate + 2 H+ + Diphosphate + 2 5 Diamino 6 hydroxy 4 5 phosphoribosylamino pyrimidine  (cytosol)
   Genes: WP_073281695.1

3. Diaminohydroxyphosphoribosylaminopyrimidine deaminase (DHPPDA)
   H+ + H2O + 2 5 Diamino 6 hydroxy 4 5 phosphoribosylamino pyrimidine → 5-Amino-6-(5'-phosphoribosylamino)uracil + Ammonium  (cytosol)
   Genes: WP_073280971.1

Genes: WP_084548825.1, WP_073280971.1, WP_073281695.1